One subsystem of Path2Models BMID000000140616, a genome-scale metabolic model of Sulfobacillus acidophilus (strain ATCC 700253 / DSM 10332 / NAL): 9 reactions and 15 genes.
The model assigns no subsystems; reactions are grouped by the KEGG pathway of their KEGG reaction, so a group may be only a fragment of its pathway. Arrows are two-way because the pipeline did not curate directions.

- acetate + L-cysteine zwitterion <=> O-acetyl-L-serine zwitterion + hydrogen sulfide in the intracellular. O3-acetyl-L-serine:hydrogen-sulfide 2-amino-2-carboxyethyltransferase (EC 2.5.1.47, 2.5.1.49, 2.5.1.65, 4.2.99.8), encoded by Sulac_0328 or Sulac_1099 or MetaCyc_GHYT_351_MONOMER or MetaCyc_GHYT_1128_MONOMER or MetaCyc_GHYT_2030_MONOMER.
- CoA + O-acetyl-L-serine zwitterion <=> acetyl-CoA(4-) + L-serine in the intracellular. acetyl-CoA:L-serine O-acetyltransferase (EC 2.3.1.30), encoded by Sulac_1060 or MetaCyc_GHYT_1089_MONOMER.
- 3 H2O + 3 NADP(+) + hydrogen sulfide <=> 3 H(+) + 3 NADPH + HSO(3)(-) in the intracellular. hydrogen-sulfide:NADP+ oxidoreductase (EC 1.8.1.2, 1.8.2.2), encoded by MetaCyc_GHYT_3623_MONOMER.
- H(+) + thioredoxin disulfide + adenosine 3',5'-bisphosphate + HSO(3)(-) <=> thioredoxin + 3'-phosphoadenosine-5'-phosphosulfate in the intracellular. adenosine 3',5'-bisphosphate,sulfite:oxidized-thioredoxin oxidoreductase (3'-phosphoadenosine-5'-phosphosulfate -forming) (EC 1.8.4.8), encoded by Sulac_2900 or Sulac_3563.
- H2O + 3'-phosphoadenosine-5'-phosphosulfate <=> adenosine 5'-phosphosulfate + phosphate in the intracellular. 3'-Phospho-5'-adenylyl sulfate 3'-phosphohydrolase (EC 3.1.3.7), encoded by Sulac_1679.
- H(+) + ATP + sulfate <=> diphosphate(3-) + adenosine 5'-phosphosulfate in the intracellular. ATP:sulfate adenylyltransferase (EC 2.7.7.4), encoded by Sulac_2901 or Sulac_3564 or MetaCyc_GHYT_3625_MONOMER or MetaCyc_GHYT_2955_MONOMER.
- H(+) + 3'-phosphoadenosine-5'-phosphosulfate + ADP <=> adenosine 5'-phosphosulfate + ATP in the intracellular. ATP:adenylylsulfate 3'-phosphotransferase (EC 2.7.1.25), encoded by Sulac_1679 or MetaCyc_GHYT_2955_MONOMER.
- H(+) + sulfate + ADP <=> adenosine 5'-phosphosulfate + phosphate in the intracellular. ADP:sulfate adenylyltransferase (EC 2.7.7.5), encoded by Sulac_2901 or Sulac_3564.
- H2O + adenosine 5'-phosphosulfate <=> 2 H(+) + AMP + sulfate in the intracellular. Adenylylsulfate sulfohydrolase (EC 3.6.2.1), encoded by Sulac_2901 or Sulac_3564.

Genes: Sulac_2901, Sulac_3564, MetaCyc_GHYT_3625_MONOMER, MetaCyc_GHYT_2955_MONOMER, Sulac_0328, Sulac_1099, MetaCyc_GHYT_351_MONOMER, MetaCyc_GHYT_1128_MONOMER, MetaCyc_GHYT_2030_MONOMER, Sulac_1060, MetaCyc_GHYT_1089_MONOMER, Sulac_1679, Sulac_2900, Sulac_3563, MetaCyc_GHYT_3623_MONOMER

Subsystem: Sulfur metabolism